Organism: Pollutimonas thiosulfatoxidans. Proteins placed by automatic annotation (unreviewed entries).

Member: chorismate lyase (EC 4.1.3.40). Genes: ubiC (CKA81_06370, A0A410GB37)
  chorismate = 4-hydroxybenzoate + pyruvate [RHEA:16505]
Member: 4-hydroxybenzoate polyprenyltransferase (EC 2.5.1.39). Genes: ubiA (CKA81_14880, A0A410GFB1)
  all-trans-octaprenyl diphosphate + 4-hydroxybenzoate = 4-hydroxy-3-(all-trans-octaprenyl)benzoate + diphosphate [RHEA:27782]
Member: 2-methoxy-6-polyprenyl-1,4-benzoquinol methylase (EC 2.1.1.201); demethylmenaquinone methyltransferase (EC 2.1.1.163). Genes: ubiE (CKA81_16050, A0A410GFZ8)
  a 2-methoxy-6-(all-trans-polyprenyl)benzene-1,4-diol + S-adenosyl-L-methionine = a 5-methoxy-2-methyl-3-(all-trans-polyprenyl)benzene-1,4-diol + S-adenosyl-L-homocysteine + H(+) [RHEA:28286]
  a 2-demethylmenaquinol + S-adenosyl-L-methionine = a menaquinol + S-adenosyl-L-homocysteine + H(+) [RHEA:42640]
Member: 4-hydroxy-3-polyprenylbenzoate decarboxylase (EC 4.1.1.98). Genes: ubiD (CKA81_00920, A0A410G8B7)
  a 4-hydroxy-3-(all-trans-polyprenyl)benzoate + H(+) = a 2-(all-trans-polyprenyl)phenol + CO2 [RHEA:41680]
Member: 3-demethylubiquinol 3-O-methyltransferase (EC 2.1.1.64); 2-polyprenyl-6-hydroxyphenol methylase (EC 2.1.1.222). Genes: ubiG (CKA81_07265, A0A410GBJ6)
  a 3-demethylubiquinol + S-adenosyl-L-methionine = a ubiquinol + S-adenosyl-L-homocysteine + H(+) [RHEA:44380]
  a 3-(all-trans-polyprenyl)benzene-1,2-diol + S-adenosyl-L-methionine = a 2-methoxy-6-(all-trans-polyprenyl)phenol + S-adenosyl-L-homocysteine + H(+) [RHEA:31411]
Member: 3-demethoxyubiquinol 3-hydroxylase (EC 1.14.99.60). Genes: coq7 (CKA81_00480, A0A410G876)
  a 5-methoxy-2-methyl-3-(all-trans-polyprenyl)benzene-1,4-diol + AH2 + O2 = a 3-demethylubiquinol + A + H2O [RHEA:50908]
Other members. Genes: CKA81_01255 (A0A410G8M5), ubiK (CKA81_05170, A0A410GAG9), CKA81_12185 (A0A410GE01), CKA81_16065 (A0A410GFZ6), ubiJ (CKA81_16060, A0A410GG00)

Pathway: ubiquinone biosynthesis (cofactor biosynthesis) in Pollutimonas thiosulfatoxidans.
